MapMan bin: Carbohydrate metabolism > fermentation > lactic acid fermentation
Species: Aquilegia oxysepala
Database: MapMan bin assignment (PLAZA 5.0)
Identifier: 3.11.2
Parent bin: Carbohydrate metabolism > fermentation
Child terms with annotated genes: Carbohydrate metabolism > fermentation > lactic acid fermentation > L-lactate dehydrogenase (1)

Carbohydrate metabolism > fermentation > lactic acid fermentation > L-lactate dehydrogenase (1):
Aqoxy5G03916
